Pyruvate metabolism in Caldanaerobius polysaccharolyticus DSM 13641
Subsystem of EMBL GEMs Caldanaerobius polysaccharolyticus DSM 13641, a genome-scale metabolic model of Caldanaerobius polysaccharolyticus DSM 13641. It holds 9 reactions and 10 genes.
The model file names no subsystems; reactions are grouped by the subsystem or pathway that their identifiers have in BiGG, VMH, KEGG or MetaCyc, so a group may be only a fragment of its pathway.

reaction | equation | compartment | EC | gene rule | PMID
ACKr: Acetate kinase | Acetate + ATP ⇌ Acetyl phosphate + ADP | cytosol | 2.7.2.15 | WP_026487221.1 | -
PTAr: Phosphotransacetylase | Acetyl-CoA + Phosphate ⇌ Acetyl phosphate + CoA | cytosol | 2.3.1.8 | WP_026487220.1 | -
ALCD2x: Alcohol dehydrogenase (ethanol) | Ethanol + NAD+ ⇌ Acetaldehyde + H+ + NADH | cytosol | 1.1.1.71 | WP_035172471.1 | -
ACALD: Acetaldehyde dehydrogenase (acetylating) | Acetaldehyde + CoA + NAD+ ⇌ Acetyl-CoA + H+ + NADH | cytosol | 1.2.1.10 | WP_035172471.1 or (WP_026485689.1 and WP_026486060.1) | -
SUCOAACTr: Succinyl-CoA:acetate CoA transferase | Acetate + Succinyl-CoA ⇌ Acetyl-CoA + Succinate | cytosol | 2.8.3.18 | - | -
ALR3: Aldose reductase (acetol) | Acetol + H+ + NADPH → (S)-Propane-1,2-diol + NADP+ | cytosol | - | - | -
NAabcO: Sodium transport out via ABC system | ATP [cytosol] + H2O [cytosol] + Sodium [cytosol] → ADP [cytosol] + H+ [cytosol] + Phosphate [cytosol] + Sodium [extracellular space] | several | 3.6.3.15, 3.6.3.7 | WP_026486413.1 and WP_026486414.1 | -
OAADC: Oxaloacetate decarboxylase | H+ + Oxaloacetate → CO2 + Pyruvate | cytosol | 4.1.1.3 | WP_026487596.1 | -
PFL: Pyruvate formate lyase | CoA + Pyruvate → Acetyl-CoA + Formate | cytosol | 2.3.1.54 | WP_035172158.1 or (WP_026486599.1 and WP_035172158.1) | -